A KEGG organism pathway
Organism: Conger conger (European conger) (Eukaryotes > Animals > Fishes > other Teleostei)
Projected from a reference pathway through KEGG orthologs, so not all of it need apply to this organism.

## Reaction sequence 1
(1) Uracil <=> 5,6-Dihydrouracil. 5,6-Dihydrouracil + NADP+ <=> Uracil + NADPH + H+ (R00978, EC 1.3.1.2). Catalysed by dihydropyrimidine dehydrogenase (NADP+): dpyda.1 (133126500).
(2) 5,6-Dihydrouracil <=> 3-Ureidopropionate. 5,6-Dihydrouracil + H2O <=> 3-Ureidopropionate (R02269, EC 3.5.2.2). Catalysed by dihydropyrimidinase: dpys (133121505).
(3) 3-Ureidopropionate <=> beta-Alanine. 3-Ureidopropionate + H2O <=> beta-Alanine + CO2 + Ammonia (R00905, EC 3.5.1.6). Catalysed by beta-ureidopropionase: upb1 (133140086).
(4) New starting compound: Thymine => (R)-5,6-Dihydrothymine. (R)-5,6-Dihydrothymine + NADP+ <=> Thymine + NADPH + H+ (R01415, EC 1.3.1.2). Catalysed by dihydropyrimidine dehydrogenase (NADP+): dpyda.1.
(5) (R)-5,6-Dihydrothymine => (R)-3-Ureidoisobutyrate. (R)-5,6-Dihydrothymine + H2O <=> (R)-3-Ureidoisobutyrate (R03055, EC 3.5.2.2). Catalysed by dihydropyrimidinase: dpys.
(6) (R)-3-Ureidoisobutyrate => (R)-3-Amino-2-methylpropanoate. (R)-3-Ureidoisobutyrate + H2O <=> (R)-3-Amino-2-methylpropanoate + CO2 + Ammonia (R04666, EC 3.5.1.6). Catalysed by beta-ureidopropionase: upb1.

## Reaction sequence 2 (genes listed for only part of it)
(1) Propanoyl-CoA <=> Propenoyl-CoA. Electron-transferring flavoprotein + Propanoyl-CoA <=> Reduced electron-transferring flavoprotein + Propenoyl-CoA (R04432, EC 1.3.8.1). Catalysed by butyryl-CoA dehydrogenase: acads (133141805). Alternatively: Propanoyl-CoA + Oxygen <=> Propenoyl-CoA + Hydrogen peroxide (R12356, EC 1.3.3.6). Catalysed by acyl-CoA oxidase: acox1 (133121852), acox3 (133135136).
(2) Propenoyl-CoA <=> 3-Hydroxypropionyl-CoA. 3-Hydroxypropionyl-CoA <=> Propenoyl-CoA + H2O (R03045, EC 4.2.1.17, 4.2.1.-). Catalysed by enoyl-CoA hydratase: echs1 (133118425); enoyl-CoA hydratase / 3-hydroxyacyl-CoA dehydrogenase / 3,2-trans-enoyl-CoA isomerase: ehhadh (133123744); enoyl-CoA hydratase / long-chain 3-hydroxyacyl-CoA dehydrogenase: hadhaa (133129408); multifunctional beta-oxidation protein: 133132648.
(3) 3-Hydroxypropionyl-CoA <=> 3-Hydroxypropanoate. 3-Hydroxypropanoate + CoA <=> 3-Hydroxypropionyl-CoA + H2O (R03158, EC 3.1.2.4). Catalysed by 3-hydroxyisobutyryl-CoA hydrolase: hibch (133116583).
(4) 3-Hydroxypropanoate <=> 3-Oxopropanoate. Reaction R01608. No gene is listed for this step.
(5) 3-Oxopropanoate => Acetyl-CoA. 3-Oxopropanoate + CoA + NAD+ <=> Acetyl-CoA + CO2 + NADH + H+ (R00705, EC 1.2.1.18, 1.2.1.27). Catalysed by malonate-semialdehyde dehydrogenase (acetylating) / methylmalonate-semialdehyde dehydrogenase: aldh6a1 (133122232). Alternatively: 3-Oxopropanoate + CoA + NADP+ <=> Acetyl-CoA + CO2 + NADPH + H+ (R00706, EC 1.2.1.18). Catalysed by malonate-semialdehyde dehydrogenase (acetylating) / methylmalonate-semialdehyde dehydrogenase: aldh6a1.

## Further reactions
beta-Alanine <=> 3-Oxopropanoate. beta-Alanine + 2-Oxoglutarate <=> 3-Oxopropanoate + L-Glutamate (R00908, EC 2.6.1.19). Catalysed by 4-aminobutyrate aminotransferase / (S)-3-amino-2-methylpropionate transaminase: abat (133115017).
beta-Alanine <=> beta-Alanyl-L-lysine. ATP + L-Lysine + beta-Alanine <=> ADP + Orthophosphate + beta-Alanyl-L-lysine (R00910, EC 6.3.2.11). Catalysed by carnosine synthase: 133134730.
beta-Alanine => beta-Alanyl-L-arginine. ATP + L-Arginine + beta-Alanine <=> ADP + Orthophosphate + beta-Alanyl-L-arginine (R00912, EC 6.3.2.11). Catalysed by carnosine synthase: 133134730.
beta-Alanine => Carnosine. ATP + L-Histidine + beta-Alanine <=> ADP + Orthophosphate + Carnosine (R01164, EC 6.3.2.11). Catalysed by carnosine synthase: 133134730.
Carnosine => beta-Alanine + L-Histidine. Carnosine + H2O <=> beta-Alanine + L-Histidine (R01166, EC 3.4.13.18, 3.4.13.20). Catalysed by beta-Ala-His dipeptidase: cndp2 (133134979); cytosolic nonspecific dipeptidase: 133136273.
beta-Alanine => beta-Alanyl-N(pi)-methyl-L-histidine. ATP + N(pi)-Methyl-L-histidine + beta-Alanine <=> ADP + Orthophosphate + beta-Alanyl-N(pi)-methyl-L-histidine (R03286, EC 6.3.2.11). Catalysed by carnosine synthase: 133134730.
beta-Alanyl-N(pi)-methyl-L-histidine => beta-Alanine. beta-Alanyl-N(pi)-methyl-L-histidine + H2O <=> beta-Alanine + N(pi)-Methyl-L-histidine (R03288, EC 3.4.13.20). Catalysed by beta-Ala-His dipeptidase: cndp2.
L-Aspartate => beta-Alanine. L-Aspartate <=> beta-Alanine + CO2 (R00489, EC 4.1.1.11, 4.1.1.15). Catalysed by glutamate decarboxylase: gad2 (133125966), gad3 (133136706), 133137116; sulfinoalanine decarboxylase / aspartate 1-decarboxylase: 133135027, csad (133138515).
Malonyl-CoA => Acetyl-CoA. Malonyl-CoA <=> Acetyl-CoA + CO2 (R00233, EC 4.1.1.9). Catalysed by malonyl-CoA decarboxylase: mlycd (133130403).
Spermine => Spermidine + 3-Aminopropanal. Spermine + Oxygen + H2O <=> Spermidine + 3-Aminopropanal + Hydrogen peroxide (R09076, EC 1.5.3.16). Catalysed by spermine oxidase: smox (133130692).
3-Aminopropanal => beta-Alanine. 3-Aminopropanal + NAD+ + H2O <=> beta-Alanine + NADH + H+ (R00904, EC 1.2.1.3, 1.2.1.5). Catalysed by aldehyde dehydrogenase (NAD+): 133107597, 133108646, aldh16a1 (133115053), 133132594, 133132595, 133140119; aldehyde dehydrogenase (NAD(P)+): aldh3b1 (133115270), aldh3b4 (133140806); aldehyde dehydrogenase family 9 member A1: aldh9a1a.1 (133127503); aldehyde dehydrogenase family 7 member A1: aldh7a1 (133141910).
4-Aminobutyraldehyde => 4-Aminobutanoate. 4-Aminobutyraldehyde + NAD+ + H2O <=> 4-Aminobutanoate + NADH + H+ (R02549, EC 1.2.1.3). Catalysed by aldehyde dehydrogenase (NAD+): 133107597, 133108646, aldh16a1, 133132594, 133132595, 133140119; aldehyde dehydrogenase family 9 member A1: aldh9a1a.1; aldehyde dehydrogenase family 7 member A1: aldh7a1.
1,3-Diaminopropane => 3-Aminopropanal. 1,3-Diaminopropane + Oxygen + H2O <=> 3-Aminopropanal + Ammonia + Hydrogen peroxide (R03139, EC 1.4.3.21). Catalysed by primary-amine oxidase: aoc2 (133115159).

## Compounds on the reference map, across all species
Acetyl-CoA; L-Aspartate; Malonyl-CoA; beta-Alanine; Propanoyl-CoA; Uracil; L-Histidine; 3-Oxopropanoate; Spermidine; 4-Aminobutanoate; Malonate; Carnosine; 5,6-Dihydrouracil; 4-Aminobutyraldehyde; Spermine; Propynoate; Pantothenate; Propenoyl-CoA; 1,3-Diaminopropane; 3-Hydroxypropanoate; N-Acetyl-beta-alanine; beta-Alanyl-N(pi)-methyl-L-histidine; beta-Alanyl-CoA; 3-Ureidopropionate; D-4'-Phosphopantothenate; Quinolinate; beta-Alanyl-L-arginine; beta-Alanyl-L-lysine; 3-Aminopropanal; 3-Hydroxypropionyl-CoA; beta-Nitropropanoate; 3-Aminopropiononitrile

This pathway is beta-Alanine metabolism - Conger conger (European conger).
KEGG pathway ccog00410
Class: Metabolism > Metabolism of other amino acids

## Modules complete in this genome
Pyrimidine degradation, uracil => beta-alanine, thymine => 3-aminoisobutanoate (M00046)

## Related pathways
Fatty acid biosynthesis; Pyrimidine metabolism; Alanine, aspartate and glutamate metabolism; Arginine and proline metabolism; Propanoate metabolism; Pantothenate and CoA biosynthesis
